UDP-N-acetyl-alpha-D-glucosamine biosynthesis in Polynucleobacter tropicus

Class: Nucleotide-sugar biosynthesis. Proteins placed by automatic annotation (unreviewed entries).

Sub-pathway: UDP-N-acetyl-alpha-D-glucosamine from N-acetyl-alpha-D-glucosamine 1-phosphate
Step 1 of 1: UDP-N-acetylglucosamine diphosphorylase (EC 2.7.7.23); glucosamine-1-phosphate N-acetyltransferase (EC 2.3.1.157). Genes: glmU (DCO17_09920, A0A6M9Q2K0)
  N-acetyl-alpha-D-glucosamine 1-phosphate + UTP + H(+) = UDP-N-acetyl-alpha-D-glucosamine + diphosphate [RHEA:13509]
  alpha-D-glucosamine 1-phosphate + acetyl-CoA = N-acetyl-alpha-D-glucosamine 1-phosphate + CoA + H(+) [RHEA:13725]
